Organism: Vitis vinifera
Source: PlantRegMap (part 1 of 2)
Method: promoter scan with the factor's binding motif, no further support

Genes with the motif in their promoter (2515):
GSVIVG01000026001, GSVIVG01000027001, GSVIVG01000036001, GSVIVG01000039001, GSVIVG01000045001, GSVIVG01000046001, GSVIVG01000072001, GSVIVG01000093001, GSVIVG01000107001, GSVIVG01000124001, GSVIVG01000130001, GSVIVG01000134001, GSVIVG01000140001, GSVIVG01000170001, GSVIVG01000189001, GSVIVG01000192001, GSVIVG01000208001, GSVIVG01000213001, GSVIVG01000227001, GSVIVG01000229001, GSVIVG01000232001, GSVIVG01000309001, GSVIVG01000331001, GSVIVG01000399001, GSVIVG01000409001,
GSVIVG01000426001, GSVIVG01000481001, GSVIVG01000516001, GSVIVG01000517001, GSVIVG01000572001, GSVIVG01000622001, GSVIVG01000635001, GSVIVG01000651001, GSVIVG01000656001, GSVIVG01000718001, GSVIVG01000720001, GSVIVG01000748001, GSVIVG01000777001, GSVIVG01000779001, GSVIVG01000819001, GSVIVG01000834001, GSVIVG01000839001, GSVIVG01000855001, GSVIVG01000858001, GSVIVG01000865001, GSVIVG01000958001, GSVIVG01000974001, GSVIVG01000975001, GSVIVG01000981001, GSVIVG01001028001,
GSVIVG01001047001, GSVIVG01001056001, GSVIVG01001058001, GSVIVG01001061001, GSVIVG01001070001, GSVIVG01001075001, GSVIVG01001076001, GSVIVG01001089001, GSVIVG01001094001, GSVIVG01001098001, GSVIVG01001122001, GSVIVG01001129001, GSVIVG01001140001, GSVIVG01001159001, GSVIVG01001160001, GSVIVG01001168001, GSVIVG01001173001, GSVIVG01001190001, GSVIVG01001191001, GSVIVG01001198001, GSVIVG01001211001, GSVIVG01001221001, GSVIVG01001267001, GSVIVG01001270001, GSVIVG01001281001,
GSVIVG01001304001, GSVIVG01001314001, GSVIVG01001328001, GSVIVG01001350001, GSVIVG01001378001, GSVIVG01001428001, GSVIVG01001431001, GSVIVG01001437001, GSVIVG01001439001, GSVIVG01001442001, GSVIVG01001486001, GSVIVG01001503001, GSVIVG01001527001, GSVIVG01001544001, GSVIVG01001564001, GSVIVG01001643001, GSVIVG01001678001, GSVIVG01001689001, GSVIVG01001742001, GSVIVG01001746001, GSVIVG01001805001, GSVIVG01001806001, GSVIVG01001808001, GSVIVG01001828001, GSVIVG01001830001,
GSVIVG01001833001, GSVIVG01001841001, GSVIVG01001855001, GSVIVG01001897001, GSVIVG01001903001, GSVIVG01001963001, GSVIVG01001965001, GSVIVG01001974001, GSVIVG01001991001, GSVIVG01001997001, GSVIVG01002020001, GSVIVG01002031001, GSVIVG01002075001, GSVIVG01002125001, GSVIVG01002194001, GSVIVG01002202001, GSVIVG01002271001, GSVIVG01002272001, GSVIVG01002274001, GSVIVG01002342001, GSVIVG01002378001, GSVIVG01002389001, GSVIVG01002525001, GSVIVG01002530001, GSVIVG01002602001,
GSVIVG01002718001, GSVIVG01002790001, GSVIVG01002818001, GSVIVG01002880001, GSVIVG01002966001, GSVIVG01003041001, GSVIVG01003080001, GSVIVG01003132001, GSVIVG01003138001, GSVIVG01003140001, GSVIVG01003150001, GSVIVG01003169001, GSVIVG01003179001, GSVIVG01003211001, GSVIVG01003217001, GSVIVG01003222001, GSVIVG01003228001, GSVIVG01003307001, GSVIVG01003309001, GSVIVG01003310001, GSVIVG01003349001, GSVIVG01003361001, GSVIVG01003371001, GSVIVG01003372001, GSVIVG01003381001,
GSVIVG01003390001, GSVIVG01003417001, GSVIVG01003419001, GSVIVG01003450001, GSVIVG01003501001, GSVIVG01003502001, GSVIVG01003590001, GSVIVG01003609001, GSVIVG01003633001, GSVIVG01003635001, GSVIVG01003660001, GSVIVG01003682001, GSVIVG01003715001, GSVIVG01003719001, GSVIVG01003762001, GSVIVG01003804001, GSVIVG01003813001, GSVIVG01003819001, GSVIVG01003846001, GSVIVG01003848001, GSVIVG01003854001, GSVIVG01003856001, GSVIVG01003868001, GSVIVG01003900001, GSVIVG01003907001,
GSVIVG01003926001, GSVIVG01003934001, GSVIVG01003941001, GSVIVG01003944001, GSVIVG01003961001, GSVIVG01004003001, GSVIVG01004005001, GSVIVG01004069001, GSVIVG01004073001, GSVIVG01004080001, GSVIVG01004101001, GSVIVG01004256001, GSVIVG01004309001, GSVIVG01004317001, GSVIVG01004437001, GSVIVG01004464001, GSVIVG01004468001, GSVIVG01004470001, GSVIVG01004606001, GSVIVG01004700001, GSVIVG01004712001, GSVIVG01004733001, GSVIVG01004776001, GSVIVG01004797001, GSVIVG01004820001,
GSVIVG01004832001, GSVIVG01004835001, GSVIVG01004860001, GSVIVG01004867001, GSVIVG01004882001, GSVIVG01004906001, GSVIVG01004914001, GSVIVG01004920001, GSVIVG01004940001, GSVIVG01004943001, GSVIVG01005048001, GSVIVG01005056001, GSVIVG01005070001, GSVIVG01005079001, GSVIVG01005081001, GSVIVG01005096001, GSVIVG01005109001, GSVIVG01005134001, GSVIVG01005135001, GSVIVG01005136001, GSVIVG01005137001, GSVIVG01005143001, GSVIVG01005154001, GSVIVG01005226001, GSVIVG01005266001,
GSVIVG01005282001, GSVIVG01005296001, GSVIVG01005388001, GSVIVG01005450001, GSVIVG01005599001, GSVIVG01005643001, GSVIVG01005660001, GSVIVG01005676001, GSVIVG01005680001, GSVIVG01005682001, GSVIVG01005692001, GSVIVG01005700001, GSVIVG01005722001, GSVIVG01005747001, GSVIVG01005753001, GSVIVG01005816001, GSVIVG01005821001, GSVIVG01005822001, GSVIVG01005837001, GSVIVG01005842001, GSVIVG01005845001, GSVIVG01005930001, GSVIVG01005996001, GSVIVG01006002001, GSVIVG01006041001,
GSVIVG01006043001, GSVIVG01006045001, GSVIVG01006097001, GSVIVG01006103001, GSVIVG01006109001, GSVIVG01006227001, GSVIVG01006270001, GSVIVG01006277001, GSVIVG01006315001, GSVIVG01006316001, GSVIVG01006341001, GSVIVG01006384001, GSVIVG01006461001, GSVIVG01006466001, GSVIVG01006485001, GSVIVG01006513001, GSVIVG01006627001, GSVIVG01006634001, GSVIVG01006636001, GSVIVG01006655001, GSVIVG01006656001, GSVIVG01006665001, GSVIVG01006666001, GSVIVG01006680001, GSVIVG01006720001,
GSVIVG01006730001, GSVIVG01006736001, GSVIVG01006741001, GSVIVG01006743001, GSVIVG01006751001, GSVIVG01006769001, GSVIVG01006785001, GSVIVG01006794001, GSVIVG01006802001, GSVIVG01006805001, GSVIVG01006890001, GSVIVG01006947001, GSVIVG01006976001, GSVIVG01006980001, GSVIVG01006982001, GSVIVG01007006001, GSVIVG01007064001, GSVIVG01007116001, GSVIVG01007117001, GSVIVG01007119001, GSVIVG01007152001, GSVIVG01007183001, GSVIVG01007225001, GSVIVG01007226001, GSVIVG01007244001,
GSVIVG01007265001, GSVIVG01007285001, GSVIVG01007286001, GSVIVG01007390001, GSVIVG01007423001, GSVIVG01007449001, GSVIVG01007451001, GSVIVG01007453001, GSVIVG01007470001, GSVIVG01007521001, GSVIVG01007545001, GSVIVG01007565001, GSVIVG01007577001, GSVIVG01007578001, GSVIVG01007618001, GSVIVG01007627001, GSVIVG01007637001, GSVIVG01007638001, GSVIVG01007641001, GSVIVG01007713001, GSVIVG01007719001, GSVIVG01007721001, GSVIVG01007723001, GSVIVG01007726001, GSVIVG01007737001,
GSVIVG01007738001, GSVIVG01007759001, GSVIVG01007771001, GSVIVG01007787001, GSVIVG01007791001, GSVIVG01007830001, GSVIVG01007850001, GSVIVG01007863001, GSVIVG01007871001, GSVIVG01007873001, GSVIVG01007885001, GSVIVG01007937001, GSVIVG01007961001, GSVIVG01007985001, GSVIVG01007987001, GSVIVG01007988001, GSVIVG01008001001, GSVIVG01008009001, GSVIVG01008018001, GSVIVG01008056001, GSVIVG01008058001, GSVIVG01008074001, GSVIVG01008077001, GSVIVG01008080001, GSVIVG01008086001,
GSVIVG01008095001, GSVIVG01008097001, GSVIVG01008114001, GSVIVG01008140001, GSVIVG01008166001, GSVIVG01008169001, GSVIVG01008197001, GSVIVG01008200001, GSVIVG01008201001, GSVIVG01008220001, GSVIVG01008221001, GSVIVG01008224001, GSVIVG01008238001, GSVIVG01008241001, GSVIVG01008272001, GSVIVG01008319001, GSVIVG01008325001, GSVIVG01008326001, GSVIVG01008335001, GSVIVG01008343001, GSVIVG01008345001, GSVIVG01008365001, GSVIVG01008380001, GSVIVG01008401001, GSVIVG01008402001,
GSVIVG01008406001, GSVIVG01008407001, GSVIVG01008417001, GSVIVG01008445001, GSVIVG01008472001, GSVIVG01008484001, GSVIVG01008505001, GSVIVG01008509001, GSVIVG01008526001, GSVIVG01008528001, GSVIVG01008529001, GSVIVG01008532001, GSVIVG01008537001, GSVIVG01008538001, GSVIVG01008549001, GSVIVG01008580001, GSVIVG01008584001, GSVIVG01008590001, GSVIVG01008591001, GSVIVG01008601001, GSVIVG01008663001, GSVIVG01008664001, GSVIVG01008666001, GSVIVG01008695001, GSVIVG01008700001,
GSVIVG01008738001, GSVIVG01008749001, GSVIVG01008805001, GSVIVG01008808001, GSVIVG01008834001, GSVIVG01008846001, GSVIVG01008847001, GSVIVG01008850001, GSVIVG01008862001, GSVIVG01008863001, GSVIVG01008904001, GSVIVG01008934001, GSVIVG01008950001, GSVIVG01008956001, GSVIVG01008962001, GSVIVG01008970001, GSVIVG01008985001, GSVIVG01008990001, GSVIVG01008991001, GSVIVG01008997001, GSVIVG01009040001, GSVIVG01009068001, GSVIVG01009069001, GSVIVG01009070001, GSVIVG01009073001,
GSVIVG01009076001, GSVIVG01009090001, GSVIVG01009117001, GSVIVG01009142001, GSVIVG01009158001, GSVIVG01009160001, GSVIVG01009163001, GSVIVG01009170001, GSVIVG01009198001, GSVIVG01009226001, GSVIVG01009228001, GSVIVG01009243001, GSVIVG01009248001, GSVIVG01009249001, GSVIVG01009272001, GSVIVG01009348001, GSVIVG01009350001, GSVIVG01009376001, GSVIVG01009379001, GSVIVG01009392001, GSVIVG01009427001, GSVIVG01009459001, GSVIVG01009470001, GSVIVG01009482001, GSVIVG01009485001,
GSVIVG01009503001, GSVIVG01009519001, GSVIVG01009558001, GSVIVG01009559001, GSVIVG01009584001, GSVIVG01009590001, GSVIVG01009606001, GSVIVG01009611001, GSVIVG01009621001, GSVIVG01009634001, GSVIVG01009640001, GSVIVG01009645001, GSVIVG01009657001, GSVIVG01009685001, GSVIVG01009694001, GSVIVG01009700001, GSVIVG01009710001, GSVIVG01009715001, GSVIVG01009716001, GSVIVG01009721001, GSVIVG01009726001, GSVIVG01009727001, GSVIVG01009728001, GSVIVG01009778001, GSVIVG01009786001,
GSVIVG01009787001, GSVIVG01009789001, GSVIVG01009796001, GSVIVG01009805001, GSVIVG01009812001, GSVIVG01009829001, GSVIVG01009833001, GSVIVG01009862001, GSVIVG01009863001, GSVIVG01009871001, GSVIVG01009877001, GSVIVG01009880001, GSVIVG01009888001, GSVIVG01009889001, GSVIVG01009893001, GSVIVG01009894001, GSVIVG01009904001, GSVIVG01009913001, GSVIVG01009930001, GSVIVG01009933001, GSVIVG01009946001, GSVIVG01009961001, GSVIVG01009968001, GSVIVG01009976001, GSVIVG01009978001,
GSVIVG01009996001, GSVIVG01010006001, GSVIVG01010015001, GSVIVG01010022001, GSVIVG01010044001, GSVIVG01010049001, GSVIVG01010060001, GSVIVG01010064001, GSVIVG01010086001, GSVIVG01010090001, GSVIVG01010102001, GSVIVG01010103001, GSVIVG01010112001, GSVIVG01010127001, GSVIVG01010143001, GSVIVG01010180001, GSVIVG01010231001, GSVIVG01010252001, GSVIVG01010280001, GSVIVG01010318001, GSVIVG01010326001, GSVIVG01010337001, GSVIVG01010341001, GSVIVG01010357001, GSVIVG01010360001,
GSVIVG01010364001, GSVIVG01010429001, GSVIVG01010446001, GSVIVG01010456001, GSVIVG01010457001, GSVIVG01010458001, GSVIVG01010480001, GSVIVG01010494001, GSVIVG01010502001, GSVIVG01010525001, GSVIVG01010538001, GSVIVG01010554001, GSVIVG01010555001, GSVIVG01010556001, GSVIVG01010557001, GSVIVG01010561001, GSVIVG01010568001, GSVIVG01010589001, GSVIVG01010590001, GSVIVG01010599001, GSVIVG01010602001, GSVIVG01010649001, GSVIVG01010653001, GSVIVG01010734001, GSVIVG01010748001,
GSVIVG01010762001, GSVIVG01010770001, GSVIVG01010789001, GSVIVG01010791001, GSVIVG01010792001, GSVIVG01010809001, GSVIVG01010834001, GSVIVG01010839001, GSVIVG01010840001, GSVIVG01010850001, GSVIVG01010939001, GSVIVG01010974001, GSVIVG01010980001, GSVIVG01011066001, GSVIVG01011068001, GSVIVG01011071001, GSVIVG01011084001, GSVIVG01011103001, GSVIVG01011112001, GSVIVG01011116001, GSVIVG01011153001, GSVIVG01011154001, GSVIVG01011168001, GSVIVG01011222001, GSVIVG01011232001,
GSVIVG01011279001, GSVIVG01011320001, GSVIVG01011326001, GSVIVG01011327001, GSVIVG01011330001, GSVIVG01011390001, GSVIVG01011409001, GSVIVG01011418001, GSVIVG01011433001, GSVIVG01011453001, GSVIVG01011471001, GSVIVG01011491001, GSVIVG01011494001, GSVIVG01011543001, GSVIVG01011560001, GSVIVG01011565001, GSVIVG01011567001, GSVIVG01011573001, GSVIVG01011586001, GSVIVG01011608001, GSVIVG01011620001, GSVIVG01011626001, GSVIVG01011646001, GSVIVG01011717001, GSVIVG01011764001,
GSVIVG01011766001, GSVIVG01011768001, GSVIVG01011779001, GSVIVG01011858001, GSVIVG01011886001, GSVIVG01011893001, GSVIVG01011894001, GSVIVG01011899001, GSVIVG01011903001, GSVIVG01011926001, GSVIVG01011927001, GSVIVG01011938001, GSVIVG01011943001, GSVIVG01011959001, GSVIVG01011962001, GSVIVG01011976001, GSVIVG01011984001, GSVIVG01011987001, GSVIVG01011989001, GSVIVG01012000001, GSVIVG01012002001, GSVIVG01012003001, GSVIVG01012006001, GSVIVG01012012001, GSVIVG01012019001,
GSVIVG01012027001, GSVIVG01012043001, GSVIVG01012055001, GSVIVG01012068001, GSVIVG01012071001, GSVIVG01012101001, GSVIVG01012112001, GSVIVG01012143001, GSVIVG01012161001, GSVIVG01012173001, GSVIVG01012183001, GSVIVG01012193001, GSVIVG01012210001, GSVIVG01012212001, GSVIVG01012216001, GSVIVG01012221001, GSVIVG01012231001, GSVIVG01012236001, GSVIVG01012258001, GSVIVG01012264001, GSVIVG01012303001, GSVIVG01012321001, GSVIVG01012343001, GSVIVG01012381001, GSVIVG01012469001,
GSVIVG01012479001, GSVIVG01012487001, GSVIVG01012489001, GSVIVG01012504001, GSVIVG01012522001, GSVIVG01012555001, GSVIVG01012622001, GSVIVG01012625001, GSVIVG01012633001, GSVIVG01012654001, GSVIVG01012659001, GSVIVG01012670001, GSVIVG01012679001, GSVIVG01012686001, GSVIVG01012690001, GSVIVG01012716001, GSVIVG01012718001, GSVIVG01012721001, GSVIVG01012725001, GSVIVG01012736001, GSVIVG01012762001, GSVIVG01012777001, GSVIVG01012778001, GSVIVG01012836001, GSVIVG01012838001,
GSVIVG01012840001, GSVIVG01012853001, GSVIVG01012863001, GSVIVG01012865001, GSVIVG01012866001, GSVIVG01012869001, GSVIVG01012871001, GSVIVG01012889001, GSVIVG01012906001, GSVIVG01012918001, GSVIVG01012919001, GSVIVG01012928001, GSVIVG01012952001, GSVIVG01012987001, GSVIVG01012997001, GSVIVG01013015001, GSVIVG01013040001, GSVIVG01013041001, GSVIVG01013071001, GSVIVG01013079001, GSVIVG01013103001, GSVIVG01013135001, GSVIVG01013136001, GSVIVG01013194001, GSVIVG01013201001,
GSVIVG01013207001, GSVIVG01013213001, GSVIVG01013223001, GSVIVG01013224001, GSVIVG01013225001, GSVIVG01013241001, GSVIVG01013243001, GSVIVG01013247001, GSVIVG01013263001, GSVIVG01013266001, GSVIVG01013288001, GSVIVG01013329001, GSVIVG01013346001, GSVIVG01013399001, GSVIVG01013406001, GSVIVG01013408001, GSVIVG01013411001, GSVIVG01013416001, GSVIVG01013419001, GSVIVG01013438001, GSVIVG01013456001, GSVIVG01013459001, GSVIVG01013461001, GSVIVG01013470001, GSVIVG01013482001,
GSVIVG01013515001, GSVIVG01013532001, GSVIVG01013535001, GSVIVG01013566001, GSVIVG01013576001, GSVIVG01013615001, GSVIVG01013631001, GSVIVG01013655001, GSVIVG01013661001, GSVIVG01013689001, GSVIVG01013701001, GSVIVG01013702001, GSVIVG01013716001, GSVIVG01013720001, GSVIVG01013732001, GSVIVG01013735001, GSVIVG01013741001, GSVIVG01013761001, GSVIVG01013763001, GSVIVG01013771001, GSVIVG01013851001, GSVIVG01013855001, GSVIVG01013872001, GSVIVG01013879001, GSVIVG01013881001,
GSVIVG01013913001, GSVIVG01013916001, GSVIVG01013923001, GSVIVG01013924001, GSVIVG01013929001, GSVIVG01013935001, GSVIVG01013948001, GSVIVG01014009001, GSVIVG01014011001, GSVIVG01014015001, GSVIVG01014019001, GSVIVG01014022001, GSVIVG01014035001, GSVIVG01014063001, GSVIVG01014085001, GSVIVG01014110001, GSVIVG01014113001, GSVIVG01014134001, GSVIVG01014151001, GSVIVG01014190001, GSVIVG01014217001, GSVIVG01014222001, GSVIVG01014225001, GSVIVG01014236001, GSVIVG01014241001,
GSVIVG01014250001, GSVIVG01014251001, GSVIVG01014284001, GSVIVG01014287001, GSVIVG01014307001, GSVIVG01014308001, GSVIVG01014319001, GSVIVG01014320001, GSVIVG01014321001, GSVIVG01014329001, GSVIVG01014336001, GSVIVG01014341001, GSVIVG01014346001, GSVIVG01014353001, GSVIVG01014362001, GSVIVG01014368001, GSVIVG01014378001, GSVIVG01014395001, GSVIVG01014405001, GSVIVG01014407001, GSVIVG01014444001, GSVIVG01014545001, GSVIVG01014550001, GSVIVG01014582001, GSVIVG01014585001,
GSVIVG01014592001, GSVIVG01014606001, GSVIVG01014607001, GSVIVG01014611001, GSVIVG01014647001, GSVIVG01014650001, GSVIVG01014668001, GSVIVG01014670001, GSVIVG01014682001, GSVIVG01014683001, GSVIVG01014687001, GSVIVG01014705001, GSVIVG01014709001, GSVIVG01014711001, GSVIVG01014745001, GSVIVG01014766001, GSVIVG01014832001, GSVIVG01014833001, GSVIVG01014844001, GSVIVG01014847001, GSVIVG01014848001, GSVIVG01014857001, GSVIVG01014860001, GSVIVG01014875001, GSVIVG01014970001,
GSVIVG01014994001, GSVIVG01014995001, GSVIVG01014999001, GSVIVG01015002001, GSVIVG01015005001, GSVIVG01015020001, GSVIVG01015026001, GSVIVG01015027001, GSVIVG01015048001, GSVIVG01015053001, GSVIVG01015054001, GSVIVG01015071001, GSVIVG01015078001, GSVIVG01015099001, GSVIVG01015122001, GSVIVG01015123001, GSVIVG01015136001, GSVIVG01015139001, GSVIVG01015140001, GSVIVG01015145001, GSVIVG01015170001, GSVIVG01015194001, GSVIVG01015211001, GSVIVG01015239001, GSVIVG01015252001,
GSVIVG01015284001, GSVIVG01015310001, GSVIVG01015342001, GSVIVG01015356001, GSVIVG01015379001, GSVIVG01015387001, GSVIVG01015389001, GSVIVG01015403001, GSVIVG01015411001, GSVIVG01015433001, GSVIVG01015462001, GSVIVG01015466001, GSVIVG01015490001, GSVIVG01015498001, GSVIVG01015499001, GSVIVG01015502001, GSVIVG01015512001, GSVIVG01015533001, GSVIVG01015537001, GSVIVG01015541001, GSVIVG01015544001, GSVIVG01015548001, GSVIVG01015557001, GSVIVG01015577001, GSVIVG01015595001,
GSVIVG01015601001, GSVIVG01015603001, GSVIVG01015690001, GSVIVG01015704001, GSVIVG01015717001, GSVIVG01015772001, GSVIVG01015825001, GSVIVG01015852001, GSVIVG01015854001, GSVIVG01015861001, GSVIVG01015866001, GSVIVG01015884001, GSVIVG01015897001, GSVIVG01016019001, GSVIVG01016048001, GSVIVG01016053001, GSVIVG01016063001, GSVIVG01016065001, GSVIVG01016088001, GSVIVG01016100001, GSVIVG01016101001, GSVIVG01016102001, GSVIVG01016110001, GSVIVG01016115001, GSVIVG01016128001,
GSVIVG01016139001, GSVIVG01016141001, GSVIVG01016144001, GSVIVG01016180001, GSVIVG01016184001, GSVIVG01016194001, GSVIVG01016225001, GSVIVG01016238001, GSVIVG01016250001, GSVIVG01016255001, GSVIVG01016257001, GSVIVG01016259001, GSVIVG01016265001, GSVIVG01016276001, GSVIVG01016280001, GSVIVG01016288001, GSVIVG01016306001, GSVIVG01016311001, GSVIVG01016334001, GSVIVG01016395001, GSVIVG01016398001, GSVIVG01016403001, GSVIVG01016436001, GSVIVG01016473001, GSVIVG01016490001,
GSVIVG01016497001, GSVIVG01016502001, GSVIVG01016506001, GSVIVG01016532001, GSVIVG01016533001, GSVIVG01016540001, GSVIVG01016556001, GSVIVG01016559001, GSVIVG01016561001, GSVIVG01016577001, GSVIVG01016578001, GSVIVG01016588001, GSVIVG01016589001, GSVIVG01016621001, GSVIVG01016652001, GSVIVG01016654001, GSVIVG01016657001, GSVIVG01016673001, GSVIVG01016674001, GSVIVG01016682001, GSVIVG01016687001, GSVIVG01016739001, GSVIVG01016740001, GSVIVG01016753001, GSVIVG01016773001,
GSVIVG01016782001, GSVIVG01016787001, GSVIVG01016810001, GSVIVG01016812001, GSVIVG01016815001, GSVIVG01016860001, GSVIVG01016868001, GSVIVG01016874001, GSVIVG01016910001, GSVIVG01016953001, GSVIVG01016965001, GSVIVG01016975001, GSVIVG01016977001, GSVIVG01016979001, GSVIVG01017003001, GSVIVG01017005001, GSVIVG01017010001, GSVIVG01017011001, GSVIVG01017012001, GSVIVG01017031001, GSVIVG01017053001, GSVIVG01017076001, GSVIVG01017103001, GSVIVG01017156001, GSVIVG01017167001,
GSVIVG01017173001, GSVIVG01017198001, GSVIVG01017200001, GSVIVG01017202001, GSVIVG01017215001, GSVIVG01017233001, GSVIVG01017236001, GSVIVG01017269001, GSVIVG01017301001, GSVIVG01017311001, GSVIVG01017336001, GSVIVG01017340001, GSVIVG01017341001, GSVIVG01017365001, GSVIVG01017426001, GSVIVG01017444001, GSVIVG01017445001, GSVIVG01017455001, GSVIVG01017476001, GSVIVG01017493001, GSVIVG01017513001, GSVIVG01017522001, GSVIVG01017525001, GSVIVG01017623001, GSVIVG01017636001,
GSVIVG01017652001, GSVIVG01017675001, GSVIVG01017677001, GSVIVG01017691001, GSVIVG01017698001, GSVIVG01017749001, GSVIVG01017750001, GSVIVG01017787001, GSVIVG01017814001, GSVIVG01017819001, GSVIVG01017821001, GSVIVG01017822001, GSVIVG01017840001, GSVIVG01017843001, GSVIVG01017850001, GSVIVG01017857001, GSVIVG01017889001, GSVIVG01017903001, GSVIVG01017904001, GSVIVG01017906001, GSVIVG01017914001, GSVIVG01017925001, GSVIVG01017929001, GSVIVG01017933001, GSVIVG01017944001,
GSVIVG01017954001, GSVIVG01017959001, GSVIVG01017994001, GSVIVG01017996001, GSVIVG01018009001, GSVIVG01018010001, GSVIVG01018021001, GSVIVG01018025001, GSVIVG01018031001, GSVIVG01018032001, GSVIVG01018036001, GSVIVG01018047001, GSVIVG01018050001, GSVIVG01018056001, GSVIVG01018105001, GSVIVG01018163001, GSVIVG01018205001, GSVIVG01018210001, GSVIVG01018219001, GSVIVG01018234001, GSVIVG01018257001, GSVIVG01018260001, GSVIVG01018275001, GSVIVG01018278001, GSVIVG01018281001,
GSVIVG01018283001, GSVIVG01018296001, GSVIVG01018306001, GSVIVG01018339001, GSVIVG01018342001, GSVIVG01018386001, GSVIVG01018428001, GSVIVG01018449001, GSVIVG01018460001, GSVIVG01018482001, GSVIVG01018495001, GSVIVG01018504001, GSVIVG01018558001, GSVIVG01018586001, GSVIVG01018598001, GSVIVG01018622001, GSVIVG01018623001, GSVIVG01018625001, GSVIVG01018634001, GSVIVG01018664001, GSVIVG01018713001, GSVIVG01018722001, GSVIVG01018725001, GSVIVG01018732001, GSVIVG01018738001,
GSVIVG01018739001, GSVIVG01018742001, GSVIVG01018743001, GSVIVG01018744001, GSVIVG01018745001, GSVIVG01018753001, GSVIVG01018757001, GSVIVG01018781001, GSVIVG01018787001, GSVIVG01018796001, GSVIVG01018809001, GSVIVG01018814001, GSVIVG01018833001, GSVIVG01018921001, GSVIVG01018932001, GSVIVG01018940001, GSVIVG01018952001, GSVIVG01018982001, GSVIVG01018984001, GSVIVG01019003001, GSVIVG01019025001, GSVIVG01019032001, GSVIVG01019039001, GSVIVG01019042001, GSVIVG01019073001,
GSVIVG01019077001, GSVIVG01019103001, GSVIVG01019108001, GSVIVG01019118001, GSVIVG01019135001, GSVIVG01019146001, GSVIVG01019158001, GSVIVG01019162001, GSVIVG01019201001, GSVIVG01019205001, GSVIVG01019235001, GSVIVG01019249001, GSVIVG01019262001, GSVIVG01019284001, GSVIVG01019289001, GSVIVG01019311001, GSVIVG01019377001, GSVIVG01019402001, GSVIVG01019425001, GSVIVG01019429001, GSVIVG01019432001, GSVIVG01019442001, GSVIVG01019457001, GSVIVG01019461001, GSVIVG01019475001,
GSVIVG01019478001, GSVIVG01019514001, GSVIVG01019519001, GSVIVG01019535001, GSVIVG01019548001, GSVIVG01019561001, GSVIVG01019566001, GSVIVG01019586001, GSVIVG01019593001, GSVIVG01019596001, GSVIVG01019600001, GSVIVG01019615001, GSVIVG01019621001, GSVIVG01019633001, GSVIVG01019648001, GSVIVG01019650001, GSVIVG01019655001, GSVIVG01019657001, GSVIVG01019667001, GSVIVG01019685001, GSVIVG01019686001, GSVIVG01019702001, GSVIVG01019717001, GSVIVG01019718001, GSVIVG01019739001,
GSVIVG01019755001, GSVIVG01019759001, GSVIVG01019805001, GSVIVG01019841001, GSVIVG01019876001, GSVIVG01019887001, GSVIVG01019890001, GSVIVG01019921001, GSVIVG01019922001, GSVIVG01019927001, GSVIVG01019931001, GSVIVG01019935001, GSVIVG01019954001, GSVIVG01020023001, GSVIVG01020038001, GSVIVG01020057001, GSVIVG01020079001, GSVIVG01020093001, GSVIVG01020105001, GSVIVG01020116001, GSVIVG01020126001, GSVIVG01020133001, GSVIVG01020139001, GSVIVG01020140001, GSVIVG01020145001,
GSVIVG01020168001, GSVIVG01020181001, GSVIVG01020182001, GSVIVG01020196001, GSVIVG01020216001, GSVIVG01020230001, GSVIVG01020231001, GSVIVG01020301001, GSVIVG01020309001, GSVIVG01020328001, GSVIVG01020354001, GSVIVG01020405001, GSVIVG01020511001, GSVIVG01020535001, GSVIVG01020536001, GSVIVG01020537001, GSVIVG01020538001, GSVIVG01020561001, GSVIVG01020579001, GSVIVG01020588001, GSVIVG01020596001, GSVIVG01020609001, GSVIVG01020614001, GSVIVG01020616001, GSVIVG01020632001,
GSVIVG01020650001, GSVIVG01020670001, GSVIVG01020674001, GSVIVG01020685001, GSVIVG01020701001, GSVIVG01020704001, GSVIVG01020713001, GSVIVG01020720001, GSVIVG01020729001, GSVIVG01020737001, GSVIVG01020752001, GSVIVG01020758001, GSVIVG01020781001, GSVIVG01020797001, GSVIVG01020798001, GSVIVG01020808001, GSVIVG01020819001, GSVIVG01020835001, GSVIVG01020843001, GSVIVG01020846001, GSVIVG01020848001, GSVIVG01020867001, GSVIVG01020895001, GSVIVG01021001001, GSVIVG01021006001,
GSVIVG01021012001, GSVIVG01021014001, GSVIVG01021023001, GSVIVG01021026001, GSVIVG01021035001, GSVIVG01021041001, GSVIVG01021046001, GSVIVG01021055001, GSVIVG01021061001, GSVIVG01021069001, GSVIVG01021087001, GSVIVG01021099001, GSVIVG01021107001, GSVIVG01021117001, GSVIVG01021126001, GSVIVG01021128001, GSVIVG01021144001, GSVIVG01021145001, GSVIVG01021165001, GSVIVG01021167001, GSVIVG01021183001, GSVIVG01021194001, GSVIVG01021200001, GSVIVG01021205001, GSVIVG01021209001,
GSVIVG01021215001, GSVIVG01021226001, GSVIVG01021233001, GSVIVG01021238001, GSVIVG01021239001, GSVIVG01021248001, GSVIVG01021255001, GSVIVG01021261001, GSVIVG01021263001, GSVIVG01021271001, GSVIVG01021298001, GSVIVG01021301001, GSVIVG01021328001, GSVIVG01021333001, GSVIVG01021367001, GSVIVG01021389001, GSVIVG01021404001, GSVIVG01021405001, GSVIVG01021420001, GSVIVG01021429001, GSVIVG01021436001, GSVIVG01021449001, GSVIVG01021459001, GSVIVG01021468001, GSVIVG01021478001

Regulon: GSVIVG01027811001 targets
